Target: A6IDF5
Organism: Rattus norvegicus (translated from human by orthology)
Evidence: text mining, prediction, high-throughput screens or automatic expansion of pathway diagrams; not curated as such by hand
Identifier: A6IDF5

Text-mined or predicted regulation:
- A6JXQ0 induces transcription of A6IDF5 [ExTRI, GEREDB; PMID 10477599]
- Transcription factors without a cited paper, each regulates transcription of A6IDF5: A0A8I5ZMQ8, A6IHU9, Ets1, Fos, Foxa1, Gata3, Hnf4a, Mitf, Prdm14, Tal1, Tfap2c, Zfp263 [PAZAR, DoRothEA confidence D]; Ep300 [ENCODE-distal]